# Cell cycle organisation > mitosis and meiosis > chromosome segregation > kinetochore proteins > NDC80 outer kinetochore complex

Organism: Punica granatum
Source: MapMan bin assignment (PLAZA 5.0)

Cell cycle organisation > mitosis and meiosis > chromosome segregation > kinetochore proteins > NDC80 outer kinetochore complex > component NDC80 (1):
- PGR042G1741

Cell cycle organisation > mitosis and meiosis > chromosome segregation > kinetochore proteins > NDC80 outer kinetochore complex > component NUF2 (1):
PGR042G1236

Cell cycle organisation > mitosis and meiosis > chromosome segregation > kinetochore proteins > NDC80 outer kinetochore complex > component SPC25 (1):
- PGR044G1277

Cell cycle organisation > mitosis and meiosis > chromosome segregation > kinetochore proteins > NDC80 outer kinetochore complex > component MUN/SPC24 (1):
PGR004G2045

Identifier: 13.3.2.3.2
Parent bin: Cell cycle organisation > mitosis and meiosis > chromosome segregation > kinetochore proteins
Child terms with annotated genes: Cell cycle organisation > mitosis and meiosis > chromosome segregation > kinetochore proteins > NDC80 outer kinetochore complex > component NDC80 (1); Cell cycle organisation > mitosis and meiosis > chromosome segregation > kinetochore proteins > NDC80 outer kinetochore complex > component NUF2 (1); Cell cycle organisation > mitosis and meiosis > chromosome segregation > kinetochore proteins > NDC80 outer kinetochore complex > component SPC25 (1); Cell cycle organisation > mitosis and meiosis > chromosome segregation > kinetochore proteins > NDC80 outer kinetochore complex > component MUN/SPC24 (1)
